# D-Amino acid metabolism - Noviluteimonas caseinilytica
KEGG pathway lcas00470
Organism: Noviluteimonas caseinilytica (Prokaryotes > Bacteria > other Gammaproteobacteria > Noviluteimonas)
The steps and any description are KEGG's general ones. This genome's genes are matched to them by orthology.
Class: Metabolism > Metabolism of other amino acids

## Reactions
* L-Alanine <=> D-Alanine (R00401, EC 5.1.1.1). Catalysed by alanine racemase: alr (LYSCAS_29830).
* D-Alanine => D-Alanyl-D-alanine. ATP + 2 D-Alanine <=> ADP + Orthophosphate + D-Alanyl-D-alanine (R01150, EC 6.3.2.4). Catalysed by D-alanine-D-alanine ligase: ddlB (LYSCAS_07940).
* D-Glutamate => N-Acetyl-D-glutamate. D-Glutamate + Acetyl-CoA <=> N-Acetyl-D-glutamate + CoA (R13096, EC 2.3.1.-). Catalysed by D-glutamate N-acetyltransferase: LYSCAS_10880.
* N-Acetyl-D-glutamate <=> N-Acetyl-L-glutamate (R13097, EC 5.1.1.25). Catalysed by L-Ala-D/L-Glu epimerase / N-acetyl-D-glutamate racemase: LYSCAS_10850, tcbD (LYSCAS_22640).
* D-Phenylalanine => Phenylpyruvate. D-Phenylalanine + H2O + Quinone <=> Phenylpyruvate + Ammonia + Hydroquinone (R01374, EC 1.4.5.1). Catalysed by D-amino-acid dehydrogenase: dadA (LYSCAS_03820).
* LL-2,6-Diaminoheptanedioate <=> meso-2,6-Diaminoheptanedioate (R02735, EC 5.1.1.7). Catalysed by diaminopimelate epimerase: dapF (LYSCAS_11090).
* meso-2,6-Diaminoheptanedioate => L-Lysine. meso-2,6-Diaminoheptanedioate <=> L-Lysine + CO2 (R00451, EC 4.1.1.20). Catalysed by bifunctional diaminopimelate decarboxylase / aspartate kinase: lysA (LYSCAS_19030).
